Organism: Capsella grandiflora
Source: PlantRegMap
Method: promoter motif matches that lie in conserved elements or pass the FunTFBS conservation filter

Targets with a functional binding site (FunTFBS) (25):
Cagra.3527s0006, Cagra.1671s0171, Cagra.1569s0006, Cagra.1317s0037, Cagra.3373s0023, Cagra.10445s0001, Cagra.3501s0078, Cagra.6054s0002, Cagra.4909s0028, Cagra.4395s0169, Cagra.5198s0003, Cagra.12752s0001, Cagra.13360s0001, Cagra.1361s0052, Cagra.0228s0059, Cagra.0716s0030, Cagra.0566s0009, Cagra.3641s0015, Cagra.5058s0007, Cagra.2641s0012, Cagra.0026s0042, Cagra.1013s0034, Cagra.1504s0029, Cagra.1415s0015, Cagra.0562s0049

Targets with a motif in a conserved element (78):
Cagra.0050s0111, Cagra.0053s0017, Cagra.0083s0002, Cagra.0083s0003, Cagra.0084s0035, Cagra.0094s0021, Cagra.0255s0012, Cagra.0255s0013, Cagra.0316s0076, Cagra.0352s0011, Cagra.0404s0010, Cagra.0534s0051, Cagra.0534s0052, Cagra.0551s0046, Cagra.0753s0023, Cagra.0799s0085, Cagra.0824s0117, Cagra.0824s0118, Cagra.0844s0015, Cagra.0844s0032, Cagra.0860s0019, Cagra.0925s0073, Cagra.10221s0017, Cagra.1036s0037, Cagra.1036s0042,
Cagra.1062s0032, Cagra.1225s0109, Cagra.1226s0043, Cagra.1383s0083, Cagra.1418s0003, Cagra.15036s0006, Cagra.15036s0007, Cagra.15036s0053, Cagra.15036s0066, Cagra.1561s0036, Cagra.1629s0080, Cagra.1671s0290, Cagra.1671s0291, Cagra.1731s0003, Cagra.1750s0004, Cagra.1757s0017, Cagra.1757s0018, Cagra.1777s0037, Cagra.1822s0068, Cagra.1953s0004, Cagra.2007s0028, Cagra.2197s0046, Cagra.21986s0004, Cagra.2238s0015, Cagra.2238s0016,
Cagra.2238s0086, Cagra.2281s0030, Cagra.2350s0043, Cagra.2471s0020, Cagra.2471s0059, Cagra.2662s0002, Cagra.2694s0003, Cagra.2849s0011, Cagra.2849s0012, Cagra.2925s0010, Cagra.2991s0001, Cagra.3166s0028, Cagra.3166s0069, Cagra.3356s0003, Cagra.3356s0072, Cagra.3427s0001, Cagra.3501s0018, Cagra.3631s0006, Cagra.3706s0050, Cagra.3839s0003, Cagra.4553s0021, Cagra.4849s0019, Cagra.5414s0047, Cagra.5447s0007, Cagra.5641s0062,
Cagra.5742s0021, Cagra.6624s0011, Cagra.6942s0033

Regulon: Cagra.2641s0021 targets
